Organism: Bos taurus

Inferred computationally, by protein orthology, from the curated human pathway; names of forms and residue numbers follow that pathway's proteins.

Steps, following the curated links (steps without a link are placed after those that make their inputs):

(1) Phosphorylated SMAD2 and SMAD3 form a complex with SMAD4
Inputs: 3 SMAD4 + 3 p-S465,467-SMAD2,p-S423,425-SMAD3
Outputs: p-2S-SMAD2,3:SMAD4
Takes place in: cytosol
Where:
  p-S465,467-SMAD2,p-S423,425-SMAD3 = any of phospho-SMAD2 {O-phospho-L-serine at 465, O-phospho-L-serine at 467}, phospho-SMAD3 {O-phospho-L-serine at 423, O-phospho-L-serine at 425}
  p-2S-SMAD2,3:SMAD4 = any of p-2S-SMAD2:p-2S-SMAD2:SMAD4, p-2S-SMAD2:p-2S-SMAD3:SMAD4, p-2S-SMAD3:p-2S-SMAD3:SMAD4
  p-2S-SMAD2:p-2S-SMAD2:SMAD4 = complex of SMAD4, 2 phospho-SMAD2 {O-phospho-L-serine at 465, O-phospho-L-serine at 467}
  p-2S-SMAD2:p-2S-SMAD3:SMAD4 = complex of SMAD4, phospho-SMAD2 {O-phospho-L-serine at 465, O-phospho-L-serine at 467}, phospho-SMAD3 {O-phospho-L-serine at 423, O-phospho-L-serine at 425}
  p-2S-SMAD3:p-2S-SMAD3:SMAD4 = complex of SMAD4, 2 phospho-SMAD3 {O-phospho-L-serine at 423, O-phospho-L-serine at 425}
PMID: 11779503, 9311995, 9670020, 11779505, 15350224, 17272273
Follows, from another pathway: Phosphorylated SMAD2/3 dissociates from TGFBR; Phosphorylation of SMAD2,3 by Activin:Activin Receptor
Followed by: step 7, step 2

(2) The SMAD2/3:SMAD4 complex transfers to the nucleus
Inputs: p-2S-SMAD2,3:SMAD4 [cytosol]
Outputs: p-2S-SMAD2,3:SMAD4 [nucleoplasm]
Inhibitors (-): p-ERK dimer [cytosol]
Where:
  p-ERK dimer = any of p-T202, Y204 MAPK3 dimer, p-T185,Y187 MAPK1 dimer
  p-T202, Y204 MAPK3 dimer = complex of 2 p-T202,Y204-MAPK3
  p-T202,Y204-MAPK3: with O-phospho-L-threonine at 202, O4'-phospho-L-tyrosine at 204
  p-T185,Y187 MAPK1 dimer = complex of 2 p-T185,Y187-MAPK1
  p-T185,Y187-MAPK1: with O-phospho-L-threonine at 185, O4'-phospho-L-tyrosine at 187
PMID: 19114992, 10197981, 10934479, 11294908, 16260601, 20694664, 12592392
Followed by: step 4, step 6, step 3, step 5
Leads on, in another pathway, to: TRIM33 (Ectodermin) binds SMAD heterotrimer in the nucleus; TGIF recruits HDAC1 to SMAD2/3:SMAD4 heterotrimer; RUNX3 binds SMAD3 and SMAD4; FOXO1,FOXO3,FOXO4 bind p-2S-SMAD2/3:SMAD4; Ubiquitin-dependent degradation of the SMAD complex terminates TGF-beta signaling; PARP1 binds SMAD2/3:SMAD4 heterotrimer; SKI/SKIL binds SMAD complex, suppressing TGF-beta signaling; Phospho R-SMAD(SMAD2/3):CO-SMAD(SMAD4):FOXO3 binds FoxO3a-binding elements; PPM1A protein phosphatase binds phosphorylated SMAD2/3

(3) MEN1 binds SMAD2/3:SMAD4 heterotrimer
Inputs: MEN1 + p-2S-SMAD2,3:SMAD4
Outputs: p-2S-SMAD2,3:SMAD4:MEN1
Takes place in: nucleoplasm
Where:
  p-2S-SMAD2,3:SMAD4:MEN1 = complex of MEN1, p-2S-SMAD2,3:SMAD4
PMID: 11274402, 22275377, 15150273

(4) SMAD2/3:SMAD4 heterotrimer forms a complex with RBL1, E2F4/5 and DP1/2
Inputs: p-2S-SMAD2,3:SMAD4 + RBL1:E2F4/5:DP1/2
Outputs: p-2S-SMAD2,3:SMAD4:RBL1:E2F4,5:DP1,2
Takes place in: nucleoplasm
Where:
  RBL1:E2F4/5:DP1/2 = complex of E2F4/5, TFDP1,TFDP2, RBL1
  E2F4/5 = any of E2F4, A0A3Q1LSN4
  TFDP1,TFDP2 = any of TFDP1, A0A3Q1MKK9
  p-2S-SMAD2,3:SMAD4:RBL1:E2F4,5:DP1,2 = complex of p-2S-SMAD2,3:SMAD4, RBL1:E2F4/5:DP1/2
PMID: 12150994

(5) Phosphorylation of SMAD2 and SMAD3 linker regions by CDK8 or CDK9
Inputs: 2 ATP + p-2S-SMAD2,3:SMAD4
Outputs: p-T,2S-SMAD2,3:SMAD4 + 2 ADP
Takes place in: nucleoplasm
Catalyst: CDK8:CCNC/ CDK9:CCNT, protein serine/threonine kinase activity (EC 2.7.11.-)
Where:
  p-T,2S-SMAD2,3:SMAD4 = any of p-T,2S-SMAD2:p-T,2S-SMAD2:SMAD4, p-T,2S-SMAD2:p-T,2S-SMAD3:SMAD4, p-T,2S-SMAD3:p-T,2S-SMAD3:SMAD4
  p-T,2S-SMAD2:p-T,2S-SMAD2:SMAD4 = complex of SMAD4, 2 phospho-SMAD2 {O-phospho-L-serine at 465, O-phospho-L-serine at 467, O-phospho-L-threonine at 220}
  p-T,2S-SMAD2:p-T,2S-SMAD3:SMAD4 = complex of SMAD4, phospho-SMAD3 {O-phospho-L-serine at 423, O-phospho-L-serine at 425, O-phospho-L-threonine at 179}, phospho-SMAD2 {O-phospho-L-serine at 465, O-phospho-L-serine at 467, O-phospho-L-threonine at 220}
  p-T,2S-SMAD3:p-T,2S-SMAD3:SMAD4 = complex of SMAD4, 2 phospho-SMAD3 {O-phospho-L-serine at 423, O-phospho-L-serine at 425, O-phospho-L-threonine at 179}
  CDK8:CCNC/ CDK9:CCNT = any of CDK8:CCNC, P-TEFb complex
  CDK8:CCNC = complex of CDK8, CCNC
  P-TEFb complex = complex of CDK9, CCNT1,CCNT2,CCNK
  CCNT1,CCNT2,CCNK = any of CCNK, CCNT1, CCNT2
PMID: 19914168
Leads on, in another pathway, to: SMURF2 binds SMAD3 phosphorylated in the linker region

(6) SMAD2/3:SMAD4 heterotrimer binds SP1
Inputs: p-2S-SMAD2,3:SMAD4 + SP1
Outputs: p-2S-SMAD2,3:SMAD4:SP1
Takes place in: nucleoplasm
Where:
  p-2S-SMAD2,3:SMAD4:SP1 = complex of p-2S-SMAD2,3:SMAD4, SP1
PMID: 11013220

(7) WWTR1 binds SMAD2/3:SMAD4 heterotrimer
Inputs: p-2S-SMAD2,3:SMAD4 + WWTR1
Outputs: WWTR1:p-2S-SMAD2,3:SMAD4
Takes place in: cytosol
Where:
  WWTR1:p-2S-SMAD2,3:SMAD4 = complex of p-2S-SMAD2,3:SMAD4, WWTR1
PMID: 18568018
Followed by: step 8

(8) WWTR1:SMAD translocates to the nucleus
Inputs: WWTR1:p-2S-SMAD2,3:SMAD4 [cytosol]
Outputs: WWTR1:p-2S-SMAD2,3:SMAD4 [nucleoplasm]
PMID: 18568018

(9) RNF111 binds SMAD7
Inputs: SMAD7 + RNF111
Outputs: SMAD7:RNF111
Takes place in: nucleoplasm
Where:
  SMAD7:RNF111 = complex of SMAD7, RNF111
PMID: 14657019

(10) FURIN translocates to the plasma membrane
Inputs: FURIN [Golgi membrane]
Outputs: FURIN [plasma membrane]
PMID: 15100235

(11) Degradation of Ub-SMAD7
Inputs: Ub-SMAD7
Takes place in: nucleoplasm
Where:
  Ub-SMAD7 = complex of SMAD7, Ubiquitin
  Ubiquitin = any of UBB(1-76), UBA52(1-76), RPS27A(1-76), UBC(1-76)
PMID: 14657019

Participating genes (26): A0A3Q1LSN4, A0A3Q1MKK9, CCNC, CCNK, CCNT1, CCNT2, CDK8, CDK9, E2F4, FURIN, MAPK1, MAPK3, MEN1, RBL1, RNF111, RPS27A, SMAD2, SMAD3, SMAD4, SMAD7, SP1, TFDP1, UBA52, UBB, UBC, WWTR1

Pathway: SMAD2/SMAD3:SMAD4 heterotrimer regulates transcription
Reactome R-BTA-2173796; GO: positive regulation of transcription by RNA polymerase II (GO:0045944)

Part of: Transcriptional activity of SMAD2/SMAD3:SMAD4 heterotrimer

PMID: 18568018, 11013220, 11274402, 10934479, 11294908, 12150994, 10022869, 19914168, 22275377, 15150273, 12592392, 14657019